S-adenosylmethioninamine biosynthesis in Oncorhynchus kisutch

Class: Amine and polyamine biosynthesis. Proteins placed by automatic annotation (unreviewed entries).

Sub-pathway: S-adenosylmethioninamine from S-adenosyl-L-methionine
Step 1 of 1: adenosylmethionine decarboxylase (EC 4.1.1.50). Genes: AMD1 (A0A8C7DN69)
  S-adenosyl-L-methionine + H(+) = S-adenosyl 3-(methylsulfanyl)propylamine + CO2 [RHEA:15981]
